CSRNP1
Organism: Homo sapiens
Evidence: text mining, prediction, high-throughput screens or automatic expansion of pathway diagrams; not curated as such by hand
Identifier: Q96S65
Protein name: Cysteine/serine-rich nuclear protein 1

Text-mined or predicted regulation:
1. Transcription factors without a cited paper, each regulates transcription of CSRNP1: CTCF, E2F1, E2F4, EPAS1, ESR1, ETS1, GATA2, HNF4A, STAT1, TAL1, TFAP2C, ZNF263 [PAZAR, DoRothEA confidence D]; EBF1, FOSL1 [ENCODE-proximal]; EGR1 [ARACNe-GTEx, PAZAR, DoRothEA confidence D]; FOS [ARACNe-GTEx, ENCODE-proximal, PAZAR, DoRothEA confidence D]; SOX9 [ReMap, DoRothEA confidence D]